One subsystem of 2292441.3 (emmamglass/ProbioticsAndWomensHealth), a genome-scale metabolic model of Paratractidigestivibacter faecalis: 13 reactions and 15 genes.
The model file names no subsystems; reactions are grouped by the subsystem or pathway that their identifiers have in BiGG, VMH, KEGG or MetaCyc, so a group may be only a fragment of its pathway.
The model names genes by KEGG entries, such as ols:Olsu_1301. These are probably homologs, not this organism's own genes.

- ATP + PRPP => PPi + H+ + Phosphoribosyl-ATP in the cytosol. Phosphoribosyladenosine Triphosphate:Pyrophosphate Phosphoribosyltransferase (EC 2.4.2.17), encoded by ols:Olsu_1301.
- Phosphoribosyl-ATP + H2O => Phosphoribosyl-AMP + PPi + 2 H+ in the cytosol. Phosphoribosyl-Atp Pyrophosphatase (EC 3.6.1.31), encoded by caer:CSV91_06615.
- H2O + Phosphoribosyl-AMP <=> phosphoribosylformiminoaicar-phosphate in the cytosol. 1-(5-phospho-D-ribosyl)-AMP 1,6-hydrolase (EC 3.5.4.19), encoded by ols:Olsu_1292.
- phosphoribosylformiminoaicar-phosphate <=> phosphoribulosylformimino-AICAR-phosphate in the cytosol. 1-(5-Phosphoribosyl)-5-[(5-Phosphoribosylamino)Methylideneamino]Imidazole-4-Carboxamide Ketol-Isomerase (EC 5.3.1.16), encoded by caer:CSV91_06635.
- L-Glutamine + phosphoribulosylformimino-AICAR-phosphate => D-erythro-imidazol-glycerol-phosphate + AICAR + L-Glutamate + H+ in the cytosol. GLUTAMIDOTRANS-RXN (EC 2.4.2.-, 4.1.3.-, 4.3.2.10), encoded by shi:Shel_15230 or ols:Olsu_1297.
- 5-Formiminotetrahydrofolate + L-Glutamate <=> N-Formimino-L-glutamate + Tetrahydrofolate in the cytosol. 5-Formiminotetrahydrofolate:L-glutamate N-formiminotransferase (EC 2.1.2.5), encoded by gau:GAU_0899.
- imidazole acetol-phosphate + L-Glutamate <=> L-histidinol-phosphate + 2-Oxoglutarate in the cytosol. 5-Amino-2-oxopentanoate:2-oxoglutarate aminotransferase (EC 2.6.1.9), encoded by caer:CSV91_06650.
- H2O + L-histidinol-phosphate => Phosphate + L-Histidinol in the cytosol. HISTIDPHOS-RXN (EC 3.1.3.15), encoded by tap:GZ22_00955.
- L-Histidinol + NAD <=> NADH + H+ + L-Histidinal in the cytosol. Histidinol dehydrogenase (EC 1.1.1.23), encoded by tpi:TREPR_3204 or bcv:Bcav_2396 or ols:Olsu_1300.
- L-Histidinal + H2O + NAD <=> L-Histidine + NADH + 2 H+ in the cytosol. Histidinal dehydrogenase (EC 1.1.1.23), encoded by tpi:TREPR_3204 or bcv:Bcav_2396 or ols:Olsu_1300.
- D-erythro-imidazol-glycerol-phosphate => H2O + imidazole acetol-phosphate in the cytosol. D-erythro-1-(Imidazol-4-yl)glycerol 3-phosphate hydro-lyase (EC 4.2.1.19), encoded by ols:Olsu_1298.
- Imidazole acetaldehyde + H2O + NAD <=> 4-Imidazoleacetate + NADH + 2 H+ in the cytosol. Imidazole acetaldehyde:NAD+ oxidoreductase (EC 1.2.1.3), encoded by pcat:Pcatena_13950.
- 4-Imidazolone-5-propanoate + H2O => N-Formimino-L-glutamate in the cytosol. 4-imidazolone-5-propanoate amidohydrolase (EC 3.5.2.7), encoded by pcq:PcP3B5_58410.

Genes: caer:CSV91_06615, ols:Olsu_1301, tpi:TREPR_3204, bcv:Bcav_2396, ols:Olsu_1300, gau:GAU_0899, caer:CSV91_06635, shi:Shel_15230, ols:Olsu_1297, pcat:Pcatena_13950, pcq:PcP3B5_58410, caer:CSV91_06650, ols:Olsu_1298, ols:Olsu_1292, tap:GZ22_00955

Subsystem: Histidine metabolism